N-acetylmuramate degradation in Meiothermus ruber DSM 1279

Class: Amino-sugar metabolism. Proteins placed by automatic annotation (unreviewed entries).

Member: N-acetylmuramic acid 6-phosphate etherase (EC 4.2.1.126). Genes: murQ (Mrub_2465, D3PMB0)
  N-acetyl-D-muramate 6-phosphate + H2O = N-acetyl-D-glucosamine 6-phosphate + (R)-lactate [RHEA:26410]
